Pathway: Biotin metabolism - Streptomyces drozdowiczii
KEGG pathway sdrz00780
Organism: Streptomyces drozdowiczii (Prokaryotes > Bacteria > Actinomycetota > Streptomyces)
The steps and any description are KEGG's general ones. This genome's genes are matched to them by orthology.
Class: Metabolism > Metabolism of cofactors and vitamins

Biotin biosynthesis, pimeloyl-ACP/CoA => biotin (module M00123, partly present):
1) Pimeloyl-[acyl-carrier protein] => 8-Amino-7-oxononanoate. Pimeloyl-[acyl-carrier protein] + L-Alanine <=> 8-Amino-7-oxononanoate + Acyl-carrier protein + CO2 (R10124, EC 2.3.1.47). Catalysed by 8-amino-7-oxononanoate synthase: NEH16_27700.
2) New starting compound: Pimeloyl-CoA => 8-Amino-7-oxononanoate. Pimeloyl-CoA + L-Alanine <=> 8-Amino-7-oxononanoate + CoA + CO2 (R03210, EC 2.3.1.47). Catalysed by 8-amino-7-oxononanoate synthase: NEH16_27700.
3) 8-Amino-7-oxononanoate => 7,8-Diaminononanoate. Reaction R03231. No gene is listed for this step.
4) 7,8-Diaminononanoate => Dethiobiotin. ATP + 7,8-Diaminononanoate + CO2 <=> ADP + Orthophosphate + Dethiobiotin (R03182, EC 6.3.3.3). Catalysed by dethiobiotin synthetase: bioD (NEH16_27685).
5) Dethiobiotin => Biotin. Dethiobiotin + Sulfur donor + 2 S-Adenosyl-L-methionine + 2 e- + 2 H+ <=> Biotin + 2 L-Methionine + 2 5'-Deoxyadenosine (R01078, EC 2.8.1.6). Catalysed by biotin synthase: bioB (NEH16_27695).

Further reactions:
* Malonyl-[acp] methyl ester => 3-Ketoglutaryl-[acp] methyl ester. Malonyl-[acp] methyl ester + Malonyl-[acyl-carrier protein] <=> 3-Ketoglutaryl-[acp] methyl ester + CO2 + Acyl-carrier protein (R10115, EC 2.3.1.179). Catalysed by 3-oxoacyl-[acyl-carrier-protein] synthase II: fabF (NEH16_22075), NEH16_29110, NEH16_32340.
* 3-Ketoglutaryl-[acp] methyl ester => 3-Hydroxyglutaryl-[acp] methyl ester. 3-Ketoglutaryl-[acp] methyl ester + NADPH + H+ <=> 3-Hydroxyglutaryl-[acp] methyl ester + NADP+ (R10116, EC 1.1.1.100). Catalysed by 3-oxoacyl-[acyl-carrier protein] reductase: NEH16_04815, NEH16_06950, NEH16_18135, NEH16_24935, fabG (NEH16_25030), fabG (NEH16_27435), NEH16_32355.
* Glutaryl-[acp] methyl ester => 3-Ketopimeloyl-[acp] methyl ester. Glutaryl-[acp] methyl ester + Malonyl-[acyl-carrier protein] <=> 3-Ketopimeloyl-[acp] methyl ester + CO2 + Acyl-carrier protein (R10119, EC 2.3.1.179). Catalysed by 3-oxoacyl-[acyl-carrier-protein] synthase II: fabF, NEH16_29110, NEH16_32340.
* 3-Ketopimeloyl-[acp] methyl ester => 3-Hydroxypimeloyl-[acp] methyl ester. 3-Ketopimeloyl-[acp] methyl ester + NADPH + H+ <=> 3-Hydroxypimeloyl-[acp] methyl ester + NADP+ (R10120, EC 1.1.1.100). Catalysed by 3-oxoacyl-[acyl-carrier protein] reductase: NEH16_04815, NEH16_06950, NEH16_18135, NEH16_24935, fabG, NEH16_32355.
* 8-Amino-7-(carboxyamino)nonanoate => Dethiobiotin. 8-Amino-7-(carboxyamino)nonanoate + ATP <=> Dethiobiotin + ADP + Orthophosphate (R12934, EC 6.3.3.3). Catalysed by dethiobiotin synthetase: bioD.
* Biotin => Biotinyl-5'-AMP. ATP + Biotin <=> Diphosphate + Biotinyl-5'-AMP (R01074, EC 6.3.4.15). Catalysed by BirA family transcriptional regulator, biotin operon repressor / biotin---[acetyl-CoA-carboxylase] ligase: NEH16_11645.
* Biotinyl-5'-AMP => Holo-[carboxylase]. Biotinyl-5'-AMP + Apo-[carboxylase] <=> AMP + Holo-[carboxylase] (R05145, EC 6.3.4.15). Catalysed by BirA family transcriptional regulator, biotin operon repressor / biotin---[acetyl-CoA-carboxylase] ligase: NEH16_11645.
